Teichoic acid biosynthesis in Paenibacillus rhizovicinus

Class: Cell wall biogenesis. Proteins placed by automatic annotation (unreviewed entries).

Member: N-acetylglucosaminyldiphosphoundecaprenol N-acetyl-beta-D-mannosaminyltransferase (EC 2.4.1.187). Genes: GZH47_03060 (A0A6C0NW11), GZH47_17585 (A0A6C0P1S2)
  UDP-N-acetyl-alpha-D-mannosamine + N-acetyl-alpha-D-glucosaminyl-di-trans,octa-cis-undecaprenyl diphosphate = N-acetyl-beta-D-mannosaminyl-(1->4)-N-acetyl-alpha-D-glucosaminyl di-trans,octa-cis-undecaprenyl diphosphate + UDP + H(+) [RHEA:16053]
